MapMan bin: Secondary metabolism > terpenoids > methylerythritol phosphate (MEP) pathway > 4-hydroxy-3-methylbut-2-enyl diphosphate reductase
Species: Glycine max
Database: MapMan bin assignment (PLAZA 5.0)
Identifier: 9.1.2.8
Parent bin: Secondary metabolism > terpenoids > methylerythritol phosphate (MEP) pathway

Genes assigned to this bin (2):
- LOC100818067 (4-hydroxy-3-methylbut-2-enyl diphosphate reductase, chloroplastic)
- LOC100805941 (4-hydroxy-3-methylbut-2-enyl diphosphate reductase, chloroplastic)
